AMP biosynthesis via de novo pathway in Humitalea rosea

Class: Purine metabolism. Proteins placed by automatic annotation (unreviewed entries).

Sub-pathway: AMP from IMP
Step 1 of 2: adenylosuccinate synthase (EC 6.3.4.4). Genes: purA (C8P66_115137, A0A2W7IDI4)
  IMP + L-aspartate + GTP = N(6)-(1,2-dicarboxyethyl)-AMP + GDP + phosphate + 2 H(+) [RHEA:15753]
Step 2 of 2: adenylosuccinate lyase (EC 4.3.2.2). Genes: C8P66_12326 (A0A2W7I3P0)
  N(6)-(1,2-dicarboxyethyl)-AMP = fumarate + AMP [RHEA:16853]
  (2S)-2-[5-amino-1-(5-phospho-beta-D-ribosyl)imidazole-4-carboxamido]succinate = 5-amino-1-(5-phospho-beta-D-ribosyl)imidazole-4-carboxamide + fumarate [RHEA:23920]
